coumarins biosynthesis (engineered)

Organism: Zea mays CML103
Source: MaizeGDB_E2P2_CML103 E2P2 pathway table (computationally predicted pathway/genome database)

Identifier: PWY-7398
Pathway class: Coumarins Biosynthesis
Evidence in the reference record: experimental
References: PMID 23644174, 25927349

Summary (from the reference record of this pathway):
General Background Coumarins are a major group of plant natural products derived from the phenylpropanoid pathway. At least 1000 natural occurring coumarins, among them about 300 simple coumarins, have been found in many families of higher plants. Coumarins and their derivatives are used in many therapeutic applications including anti-bacterial agents, anti-inflammation, central nervous system stimulants, and anti-coagulants. Synthetic derivatives of 4-hydroxycoumarin such as warfarin, phenprocoumon, and acenocoumarol are among the most widely prescribed anticoagulant pharmaceuticals for the prevention and treatment of thrombosis and embolism. In addition, coumarins may have therapeutic roles in the treatment of cancers and AIDS [PMID 15579072, 17497014, 16570501, 18991629]. About This Pathway This pathway provides the de novo biosynthesis in Escherichia coli of the simple coumarins scopoletin, umbelliferone, and esculetin by connecting the coumarin formation reactions with the bacterial primary metabolism. In plants coumarins are derived from L-phenylalanine (see phenylpropanoid biosynthesis, initial reactions). In that pathway, 4-coumarate is formed from L-phenylalanine in two steps, catalyzed by EC 4.3.1.25, phenylalanine/tyrosine ammonia-lyase and EC 1.14.13.11, trans-cinnamate 4-monooxygenase, which is a cytochorme P-450 hydroxylase. Since the functional expression of plant P-450 enzymes is always difficult in bacterial systems due to their requirement for anchorage on endoplasmic reticulum and redox partners, this engineered pathway (described in [PMID 21320631]) starts with the enzyme EC 4.3.1.23, tyrosine ammonia-lyase, which converts L-tyrosine to 4-coumarate in a single step. The enzyme that was selected for this pathway is from the red yeast Rhodotorula glutinis, since it has a high activity with L-tyrosine [PMID 17204442]. The addition of the plant enzymes EC 6.2.1.12, 4-coumarate—CoA ligase and 4-coumaroyl 2'-hydroxylase enable the synthesis of umbelliferone [PMID 22168819]. The synthesis of scopoletin and esculetin involves a second challenge regarding the formation of the intermediate trans-caffeoyl-CoA. In plants, trans-caffeoyl-CoA is produced from 4-coumarate by two enzymes, one of which, EC 1.14.13.36, 5-O-(4-coumaroyl)-D-quinate 3′-monooxygenase, is another P-450 enzyme (see phenylpropanoid biosynthesis). To bypass that enzyme, this pathway utilizes the bacterial enzyme EC 1.14.14.9, 4-hydroxyphenylacetate 3-monooxygenase (encoded in Escherichia coli W by the hpaB gene) that can catalyze the hydroxylation of 4-coumarate to trans-caffeate [PMID 22475509], which is converted to trans-caffeoyl-CoA by the plant enzyme EC 6.2.1.12, 4-coumarate—CoA ligase. Once trans-caffeoyl-CoA is formed, esculetin can be produced by including the plant enzyme feruloyl-CoA 6'-hydroxylase [PMID 25927349], and scopoletin is produced by adding the plant enzyme EC 2.1.1.104, caffeoyl-CoA O-methyltransferase [PMID 18547395]. It should be notes that the final conversion in each case involves a trans-cis isomerization followed by a subsequent lactonization to close the side chain. The exact mechanism is unknown, and while no enzyme has been identified, the reaction is likely to proceed spontaneously.

Reaction steps:
1. L-tyrosine => 4-coumarate + ammonium (EC 4.3.1.23, 4.3.1.25; RXN-9697)
   no enzyme is linked to this step in the database
2. 4-coumarate + dioxygen + FADH2 => trans-caffeate + H2O + FAD + H+ (EC 1.14.14; RXN-14988)
   no enzyme is linked to this step in the database
3. L-tyrosine + dioxygen + FADH2 => L-dopa + H2O + FAD + H+ (EC 1.14.14; RXN-14990)
   no enzyme is linked to this step in the database
4. L-dopa => trans-caffeate + ammonium (EC 4.3.1.23, 4.3.1.25; RXN-14987)
   no enzyme is linked to this step in the database
5. trans-caffeate + coenzyme A + ATP => (E)-caffeoyl-CoA + AMP + diphosphate (EC 6.2.1.12; RXN-1126)
   enzyme: 4-coumarate--CoA ligase, encoded by Zm00021ab002370, Zm00021ab004560, Zm00021ab040760, Zm00021ab083910, Zm00021ab111130, Zm00021ab180450, Zm00021ab190520, Zm00021ab236580, Zm00021ab303290, Zm00021ab395530, Zm00021ab410440
   follows step 2
6. S-adenosyl-L-methionine + (E)-caffeoyl-CoA => H+ + feruloyl-CoA + S-adenosyl-L-homocysteine (EC 2.1.1.104; CAFFEOYL-COA-O-METHYLTRANSFERASE-RXN)
   enzyme: caffeoyl-CoA O-methyltransferase, encoded by Zm00021ab102100, Zm00021ab202150, Zm00021ab202160, Zm00021ab267310, Zm00021ab275870, Zm00021ab381820, Zm00021ab424250
7. feruloyl-CoA + 2-oxoglutarate + dioxygen => 6'-hydroxyferuloyl-CoA + succinate + CO2 (EC 1.14.11; RXN-12349)
   no enzyme is linked to this step in the database
8. 6'-hydroxyferuloyl-CoA => scopoletin + coenzyme A (RXN-12350; spontaneous)
9. (E)-caffeoyl-CoA + 2-oxoglutarate + dioxygen => 2,4,6-trihydroxycinnamoyl-CoA + succinate + CO2 (EC 1.14.11; RXN-16762)
   no enzyme is linked to this step in the database
   follows step 5
10. 2,4,6-trihydroxycinnamoyl-CoA => esculetin + coenzyme A (RXN-16763)
   no enzyme is linked to this step in the database
11. 4-coumarate + coenzyme A + ATP => (E)-4-coumaroyl-CoA + AMP + diphosphate (EC 6.2.1.12; 4-COUMARATE--COA-LIGASE-RXN)
   enzyme: 4-coumarate--CoA ligase, encoded by Zm00021ab002370, Zm00021ab004560, Zm00021ab040760, Zm00021ab083910, Zm00021ab111130, Zm00021ab180450, Zm00021ab190520, Zm00021ab236580, Zm00021ab303290, Zm00021ab395530, Zm00021ab410440
   follows step 1
12. (E)-4-coumaroyl-CoA + 2-oxoglutarate + dioxygen => 2,4-dihydroxycinnamoyl-CoA + succinate + CO2 (EC 1.14.11; RXN-12963)
   no enzyme is linked to this step in the database
13. 2,4-dihydroxycinnamoyl-CoA => umbelliferone + coenzyme A (RXN-12965; spontaneous)

Genes (18): Zm00021ab002370, Zm00021ab004560, Zm00021ab040760, Zm00021ab083910, Zm00021ab111130, Zm00021ab180450, Zm00021ab190520, Zm00021ab236580, Zm00021ab303290, Zm00021ab395530, Zm00021ab410440, Zm00021ab102100, Zm00021ab202150, Zm00021ab202160, Zm00021ab267310, Zm00021ab275870, Zm00021ab381820, Zm00021ab424250
